CTP biosynthesis via de novo pathway in Trinickia violacea

Class: Pyrimidine metabolism. Proteins placed by automatic annotation (unreviewed entries).

Sub-pathway: UDP from UMP (UMPK route)
Step 1 of 1: UMP kinase (EC 2.7.4.22). Genes: pyrH (FAZ95_09110, A0A4V1EH78)
  UMP + ATP = UDP + ADP [RHEA:24400]

Sub-pathway: CTP from UDP
Step 2 of 2: CTP synthase (glutamine hydrolyzing) (EC 6.3.4.2). Genes: pyrG (FAZ95_08645, A0A4P8IMP6)
  UTP + L-glutamine + ATP + H2O = CTP + L-glutamate + ADP + phosphate + 2 H(+) [RHEA:26426]
  UTP + NH4(+) + ATP = CTP + ADP + phosphate + 2 H(+) [RHEA:16597]
  L-glutamine + H2O = L-glutamate + NH4(+) [RHEA:15889]
